AT1G18960 targets
Arabidopsis thaliana, PlantRegMap

Family: MYB_related
Product: myb-like HTH transcriptional regulator family protein
Method: promoter scan with the factor's binding motif, no further support

Genes with the motif in their promoter (1186):
2A6, A/N-InvB, AAP6, ABCB26, ABCB4, ABCB7, ABCG33, ABCG41, ABCI14, ACS11, AFP2, AGL102, AGL29, AGP1, AGP14, AGP17, AGP3, AHG2, AIP3, AL2, ALATS, ALDH10A8, AMT1;4, AN, AO,
APC3, APK2B, APRR8, AQI, ARG1, ARO1, ARO4, ARP, ARPC3, ARR15, ARR3, ASAT1, ASG4, ASHH3, AT1G01640, AT1G02180, AT1G02190, AT1G03070, AT1G03370, AT1G03495, AT1G03910, AT1G04430, AT1G04470, AT1G04650, AT1G05060,
AT1G05136, AT1G05140, AT1G05440, AT1G05675, AT1G05835, AT1G06360, AT1G06515, AT1G06923, AT1G07128, AT1G07990, AT1G09157, AT1G09600, AT1G09935, AT1G10050, AT1G10090, AT1G10385, AT1G10690, AT1G10720, AT1G11175, AT1G12120, AT1G12540, AT1G12650, AT1G12660, AT1G12663, AT1G13350,
AT1G13830, AT1G14800, AT1G15160, AT1G15230, AT1G15240, AT1G15385, AT1G15630, AT1G15770, AT1G15772, AT1G15825, AT1G16100, AT1G16690, AT1G17430, AT1G17570, AT1G18310, AT1G18320, AT1G18680, AT1G18760, AT1G18770, AT1G19060, AT1G19230, AT1G20220, AT1G20820, AT1G20823, AT1G20950,
AT1G21160, AT1G21370, AT1G21528, AT1G22810, AT1G22960, AT1G23240, AT1G23440, AT1G23810, AT1G23940, AT1G24210, AT1G24320, AT1G24330, AT1G25375, AT1G27420, AT1G27850, AT1G28070, AT1G28750, AT1G28770, AT1G28780, AT1G28800, AT1G28810, AT1G28815, AT1G28950, AT1G29120, AT1G29179,
AT1G29195, AT1G29700, AT1G29710, AT1G29720, AT1G30140, AT1G30710, AT1G31910, AT1G31935, AT1G31960, AT1G32020, AT1G32290, AT1G32410, AT1G32520, AT1G32910, AT1G33080, AT1G33709, AT1G33710, AT1G34110, AT1G34350, AT1G35365, AT1G36992, AT1G41875, AT1G42470, AT1G42680, AT1G43245,
AT1G43310, AT1G43770, AT1G44990, AT1G47400, AT1G47578, AT1G47820, AT1G48145, AT1G48150, AT1G48200, AT1G49560, AT1G49740, AT1G50870, AT1G50910, AT1G51210, AT1G51915, AT1G51990, AT1G53282, AT1G53285, AT1G53780, AT1G53950, AT1G53970, AT1G54540, AT1G55000, AT1G55290, AT1G55365,
AT1G55915, AT1G56040, AT1G56045, AT1G56220, AT1G58060, AT1G58643, AT1G58936, AT1G59312, AT1G59690, AT1G59722, AT1G60320, AT1G60545, AT1G60680, AT1G60720, AT1G61030, AT1G61170, AT1G61320, AT1G61550, AT1G61890, AT1G61920, AT1G62620, AT1G63140, AT1G63205, AT1G63250, AT1G63280,
AT1G63310, AT1G63370, AT1G63380, AT1G63870, AT1G64320, AT1G64355, AT1G64618, AT1G66080, AT1G67785, AT1G67856, AT1G67930, AT1G69090, AT1G69660, AT1G69910, AT1G70110, AT1G70430, AT1G70600, AT1G70640, AT1G70900, AT1G71680, AT1G72070, AT1G72110, AT1G72120, AT1G72190, AT1G73490,
AT1G73750, AT1G73760, AT1G74140, AT1G74150, AT1G74770, AT1G74840, AT1G76240, AT1G77020, AT1G77200, AT1G77530, AT1G77550, AT1G77560, AT1G78476, AT1G78895, AT1G79030, AT1G79720, AT1G79970, AT2G01300, AT2G02023, AT2G02030, AT2G02890, AT2G03130, AT2G03913, AT2G03938, AT2G04410,
AT2G04420, AT2G04790, AT2G04830, AT2G05160, AT2G05320, AT2G05790, AT2G05920, AT2G07170, AT2G07505, AT2G07521, AT2G07674, AT2G07760, AT2G08986, AT2G10020, AT2G10931, AT2G12405, AT2G13272, AT2G13422, AT2G13463, AT2G13630, AT2G14045, AT2G14255, AT2G14850, AT2G14860, AT2G14910,
AT2G16019, AT2G16020, AT2G16250, AT2G16510, AT2G16575, AT2G16668, AT2G17010, AT2G17170, AT2G18200, AT2G18210, AT2G18220, AT2G18245, AT2G18770, AT2G19000, AT2G19050, AT2G19320, AT2G19680, AT2G19750, AT2G19890, AT2G20030, AT2G20050, AT2G20470, AT2G20500, AT2G20625, AT2G20920,
AT2G21210, AT2G21670, AT2G22030, AT2G22145, AT2G22241, AT2G22320, AT2G23970, AT2G24320, AT2G24580, AT2G24620, AT2G25920, AT2G25950, AT2G26920, AT2G27140, AT2G27410, AT2G27900, AT2G28230, AT2G28240, AT2G28480, AT2G28720, AT2G29679, AT2G29790, AT2G29970, AT2G30530, AT2G30560,
AT2G30620, AT2G30660, AT2G30690, AT2G30820, AT2G31140, AT2G31800, AT2G31810, AT2G32040, AT2G32170, AT2G32840, AT2G33430, AT2G33435, AT2G33930, AT2G33940, AT2G34620, AT2G35612, AT2G35830, AT2G36261, AT2G36881, AT2G37070, AT2G37400, AT2G37478, AT2G37480, AT2G37580, AT2G38090,
AT2G38300, AT2G38590, AT2G39360, AT2G39805, AT2G40460, AT2G40925, AT2G40990, AT2G40995, AT2G41480, AT2G41890, AT2G41980, AT2G42020, AT2G42247, AT2G42640, AT2G43120, AT2G43880, AT2G43930, AT2G44300, AT2G44304, AT2G44730, AT2G44735, AT2G44830, AT2G45610, AT2G45695, AT2G45810,
AT2G45850, AT2G45930, AT2G45940, AT2G47950, AT3G01750, AT3G01850, AT3G01860, AT3G02280, AT3G02400, AT3G02640, AT3G02645, AT3G02760, AT3G02790, AT3G02960, AT3G03030, AT3G03405, AT3G03460, AT3G03570, AT3G03890, AT3G03930, AT3G04320, AT3G04330, AT3G04440, AT3G04600, AT3G04750,
AT3G05300, AT3G05858, AT3G05990, AT3G06660, AT3G07150, AT3G07190, AT3G07380, AT3G07500, AT3G08505, AT3G08740, AT3G08750, AT3G09080, AT3G09085, AT3G09360, AT3G10300, AT3G10320, AT3G10630, AT3G10815, AT3G10860, AT3G10986, AT3G11310, AT3G11380, AT3G11415, AT3G11870, AT3G13275,
AT3G13277, AT3G13280, AT3G13900, AT3G14330, AT3G15356, AT3G15530, AT3G15860, AT3G15890, AT3G16530, AT3G17410, AT3G18300, AT3G18360, AT3G18362, AT3G19000, AT3G19035, AT3G19690, AT3G19810, AT3G19910, AT3G20010, AT3G20160, AT3G20610, AT3G20898, AT3G21360, AT3G21660, AT3G22620,
AT3G22770, AT3G22940, AT3G23020, AT3G23090, AT3G23145, AT3G23700, AT3G23850, AT3G24080, AT3G24093, AT3G24820, AT3G25260, AT3G25850, AT3G26115, AT3G26130, AT3G26370, AT3G26820, AT3G27415, AT3G27600, AT3G27770, AT3G28918, AT3G29638, AT3G30280, AT3G30370, AT3G30845, AT3G31068,
AT3G32130, AT3G42728, AT3G42950, AT3G42990, AT3G43583, AT3G43682, AT3G43829, AT3G44180, AT3G44400, AT3G44630, AT3G44805, AT3G45090, AT3G45190, AT3G45440, AT3G45580, AT3G45750, AT3G45770, AT3G46430, AT3G46658, AT3G47295, AT3G47510, AT3G47660, AT3G47830, AT3G47836, AT3G47890,
AT3G48205, AT3G48209, AT3G48960, AT3G49560, AT3G49650, AT3G50140, AT3G50180, AT3G50190, AT3G50210, AT3G50250, AT3G50610, AT3G50650, AT3G50651, AT3G51642, AT3G51644, AT3G52110, AT3G52285, AT3G52990, AT3G53070, AT3G53220, AT3G53550, AT3G53770, AT3G53940, AT3G54000, AT3G56670,
AT3G57570, AT3G57830, AT3G58090, AT3G58210, AT3G58890, AT3G58930, AT3G58940, AT3G60286, AT3G60290, AT3G60440, AT3G60540, AT3G60560, AT3G60790, AT3G60990, AT3G61540, AT3G61690, AT3G62330, AT3G63360, AT4G00300, AT4G01380, AT4G02310, AT4G02860, AT4G03740, AT4G04402, AT4G04630,
AT4G05070, AT4G05071, AT4G07408, AT4G07786, AT4G07950, AT4G08176, AT4G08310, AT4G08960, AT4G09210, AT4G09260, AT4G09520, AT4G09649, AT4G09670, AT4G10070, AT4G10430, AT4G11177, AT4G11800, AT4G12010, AT4G12380, AT4G12382, AT4G12740, AT4G12990, AT4G13050, AT4G13630, AT4G14050,
AT4G14103, AT4G14450, AT4G15750, AT4G16060, AT4G16080, AT4G16200, AT4G16380, AT4G16444, AT4G16450, AT4G17740, AT4G17920, AT4G18660, AT4G19270, AT4G19870, AT4G20080, AT4G22233, AT4G22940, AT4G23950, AT4G24231, AT4G24320, AT4G24644, AT4G24750, AT4G24975, AT4G25090, AT4G25550,
AT4G26120, AT4G26210, AT4G26385, AT4G26390, AT4G26410, AT4G27050, AT4G27652, AT4G28362, AT4G28420, AT4G29480, AT4G29490, AT4G29580, AT4G29770, AT4G30240, AT4G30662, AT4G31130, AT4G31136, AT4G31650, AT4G31890, AT4G32350, AT4G32390, AT4G34320, AT4G34480, AT4G34500, AT4G34910,
AT4G35220, AT4G35670, AT4G36190, AT4G36610, AT4G36820, AT4G38340, AT4G38370, AT4G39170, AT4G39880, AT59, AT5G01080, AT5G01870, AT5G02385, AT5G02930, AT5G03250, AT5G03460, AT5G05050, AT5G05710, AT5G06330, AT5G07315, AT5G07650, AT5G07870, AT5G08415, AT5G08420, AT5G08720,
AT5G09225, AT5G09800, AT5G09876, AT5G09960, AT5G10010, AT5G10120, AT5G10504, AT5G10680, AT5G11720, AT5G12236, AT5G12950, AT5G13610, AT5G13760, AT5G13830, AT5G14011, AT5G14030, AT5G14080, AT5G14280, AT5G14330, AT5G14470, AT5G14890, AT5G15040, AT5G15360, AT5G15690, AT5G16040,
AT5G16170, AT5G16550, AT5G16740, AT5G16880, AT5G17080, AT5G17523, AT5G17530, AT5G17740, AT5G18330, AT5G19025, AT5G19670, AT5G19800, AT5G22170, AT5G22180, AT5G22190, AT5G22450, AT5G22660, AT5G22794, AT5G23160, AT5G23280, AT5G24250, AT5G24320, AT5G24390, AT5G25100, AT5G25240,
AT5G25265, AT5G25420, AT5G25600, AT5G25990, AT5G26600, AT5G26720, AT5G26740, AT5G26840, AT5G27395, AT5G27650, AT5G27980, AT5G27990, AT5G28180, AT5G28410, AT5G28780, AT5G28781, AT5G28850, AT5G28920, AT5G29044, AT5G33355, AT5G35698, AT5G36920, AT5G37550, AT5G38212, AT5G38510,
AT5G38820, AT5G39000, AT5G39890, AT5G40510, AT5G41071, AT5G41270, AT5G41440, AT5G41670, AT5G41840, AT5G42092, AT5G42405, AT5G42635, AT5G43180, AT5G43185, AT5G43260, AT5G43790, AT5G43930, AT5G44090, AT5G44450, AT5G44568, AT5G44630, AT5G44760, AT5G44960, AT5G45120, AT5G45410,
AT5G45460, AT5G45910, AT5G45920, AT5G46220, AT5G46310, AT5G47060, AT5G47740, AT5G48190, AT5G48412, AT5G49220, AT5G50000, AT5G51080, AT5G51730, AT5G52030, AT5G52180, AT5G52330, AT5G52500, AT5G53260, AT5G53770, AT5G53895, AT5G53990, AT5G55220, AT5G55340, AT5G55350, AT5G55565,
AT5G56390, AT5G56975, AT5G57181, AT5G59170, AT5G60060, AT5G60080, AT5G60530, AT5G60650, AT5G60760, AT5G61290, AT5G61670, AT5G62290, AT5G62760, AT5G62860, AT5G64090, AT5G65120, AT5G66120, AT5G66675, AT5G66950, AT5G66985, AT5G67040, AT5G67410, ATAF1, ATB2, ATCHX5,
ATMG01020, ATMRK1, ATPD, ATPUP13, ATRAD17, ATS, ATU2AF65A, AtVEX1, BARD1, BAT1, BBX31, BEN1, BETA-UP, BGAL15, BPC6, bZIP6, bZIP75, BZO1, CB5-A, CCA1, CCMH, CCT1, CCT2, CCX4, CDC27a,
CDC45, CDC5, CER2, CFM3B, CHI, CHLI2, CHR38, CID9, CIPK22, CIPK4, CKI1, CLC-D, CLE16, CLE9, CM3, CNGC16, CNGC5, CNI1, COBL6, CPA, CPK34, CPL2, CRF7, CRK2, CRR28,
CSD2, CXE20, CYP71B34, CYP71B36, CYP78A10, CYSC1, DCL4, DEG11, DGS1, DME, DOF4.3, DOF4.5, DPA4, DPE2, DREB26, DRM1, DRM2, DRP4A, DRP5A, DRT100, DRT112, DSK2, DSPTP1, EBS3, ECT5,
EDA41, EDA9, EDS5, EIP9, EMB1075, EMB1135, EMB1290, EMB1793, emb2170, EMB3003, EMB3011, ERF71, ETFBETA, EXO70A2, EXO70D2, EXPA1, EXPB1, FAF2, FAO3, FaTA, FBW2, FD3, FH4, FHL, FIB1,
FLA12, FLS2, FOLK, FPA, FPS1, FTIP1, FTSH1, FTSZ2-1, FUS5, G6PD6, GDPD2, GH9B18, GH9B5, GLIP2, GLP5, GLY2, GMI1, GolS7, GR1, GRF13, GRV2, GSL10, GSTU14, GSTU9, GSTZ1,
GTA2, GulLO3, GXM2, HAL3A, HAP2, HAP6, HCEF1, HCF106, hda10, hda17, HDG4, HDG9, HK2, HMT2, HOS1, HPL1, HSFA7A, HVA22B, IAGLU, IBS1, IDL1, IDL4, ILL2, ILL5, IMD3,
IMPL1, IPP2, IRX14, ISPD, IWS2, JMJD5, KCS9, KICP-02, KNU, KT2, LARP1b, LBD2, LBD26, LDA, LIP1, LP1, LPA1, LPLAT1, LRX3, LSH10, LTP4, LTPG2, LUT1, MAB1, MAK10,
MAKR6, MCM10, MEA, MEE5, MEE62, MEF7, MEK1, MET18, MHK, MIPS2, MIR157c, MIR166f, MIR167d, MIR828, MLH1, MLO9, MMD1, MMZ1, MMZ2, MNS1, MRH1, MTHFR1, mtLPD2, MUS81, MYB7,
NAC071, NAC6, NAGK, NDF5, NdhT, NDT2, NF-YB13, NF-YC5, NF-YC6, NF-YC7, NF-YC8, NIG1, NOV, NRAMP2, NRAMP4, NRPB2, NRT2.5, NSP5, NTT1, OASA1, OFP17, OFP9, ORP1C, OTP86, PAI3,
PAP16, PAS1, PDAT, PDF2, PERK6, PEX11E, PFC1, PFK4, PGLP2, PHR1, PHT4;5, PIP2;5, PIR121, PIRL5, PLIM2a, Plsp2A, PMT1, PMZ, PPK1, PPME1, PPOX, PPT1, PRK3, PROT1, PRP39-2,
PRXQ, PS1, PSAT1, PSB29, PSBP-1, PSD3, PSK4, PTB2, PUB12, PUB13, PUB29, PUM10, PUM12, PUM24, PUM7, PUP19, QUL2, RAB7B, RAD52-2, RALFL26, RALFL28, RALFL8, RALFL9, RAT5, RCP1,
RD28, REN1, REV1, RFI2, RHA1, RHA2B, RIC3, RIC7, RIN13, RIPK, RLF, RMV1, ROPGEF9, RPS19, RUP2, SAMC1, SCPL15, scpl29, scpl44, scpl46, scpl5, SCRL23, SDG11, SEC3A, SEC3B,
SERK1, SERK5, SHV3, SK2, SK42, SK5, SMU2, SNRK2.3, SPL7, SR45, SRFR1, SRT2, SSE1, SSR16, ST2B, STE14A, STRS1, STY2, SUC2, SUC6, SUC7, SUC8, SUO, SUVH1, SUVH7,
SYTA, TBL3, TBL7, TBP1, TCH3, TDR1, TGH, TH9, TIF3B1, TIM23-3, TIM44-1, TIP3;1, TMM, TOE3, TOPP4, TOPP7, TPP2, TPPI, TPS8, TRM25, TSO1, TT4, TTN10, U2A', UGT71B5,
UGT71D1, UGT72E1, UGT74E2, UGT76D1, UMAMIT11, UMAMIT37, UMAMIT40, UMAMIT42, UMAMIT8, UPL1, VAL3, VCR, VTE1, WAKL1, WAKL5, WAVH1, WIT1, WPP3, WRKY19, WRKY20, WRKY23, WTF9, XBAT33, XEG113, XI-I,
XIA, XIG, XTH12, XTH13, XXT3, XXT4, YLS2, YSL2, YUC11, ZFHD1, ZIP12
